Organism: Klebsiella variicola 342, genome GCF_000019565.1 (Gammaproteobacteria); 11 of 11 orthologous groups of one pathway present.

- PrsA, Phosphoribosylpyrophosphate synthetase (COG0462; EC 2.7.6.1): KPK_RS09915 (WP_002910407.1, 315 aa)
  D-ribose 5-phosphate + ATP = 5-phospho-alpha-D-ribose 1-diphosphate + AMP + H(+)
- HisG, ATP phosphoribosyltransferase (COG0040; EC 2.4.2.17): KPK_RS08135 (WP_002912152.1, 299 aa)
  1-(5-phospho-beta-D-ribosyl)-ATP + diphosphate = 5-phospho-alpha-D-ribose 1-diphosphate + ATP
- HisI2, Phosphoribosyl-ATP pyrophosphohydrolase (COG0140; EC 3.6.1.31): KPK_RS08100 (WP_008804111.1, 198 aa)
  1-(5-phospho-beta-D-ribosyl)-ATP + H2O = 1-(5-phospho-beta-D-ribosyl)-5'-AMP + diphosphate + H(+)
- HisI1, Phosphoribosyl-AMP cyclohydrolase (COG0139; EC 3.5.4.19): KPK_RS08100 (WP_008804111.1, 198 aa)
  1-(5-phospho-beta-D-ribosyl)-5'-AMP + H2O = 1-(5-phospho-beta-D-ribosyl)-5-[(5-phospho-beta-D-ribosylamino)methylideneamino]imidazole-4-carboxamide
- HisA, Phosphoribosylformimino-5-aminoimidazole carboxamide ribonucleotide (ProFAR) isomerase (COG0106; EC 5.3.1.16): KPK_RS08110 (WP_004152515.1, 245 aa)
  1-(5-phospho-beta-D-ribosyl)-5-[(5-phospho-beta-D-ribosylamino)methylideneamino]imidazole-4-carboxamide = 5-[(5-phospho-1-deoxy-D-ribulos-1-ylimino)methylamino]-1-(5-phospho-beta-D-ribosyl)imidazole-4-carboxamide
- HisF, Imidazole glycerol-phosphate, synthase subunit (COG0107; EC 4.3.2.10): KPK_RS08105 (WP_008804112.1, 258 aa)
  5-[(5-phospho-1-deoxy-D-ribulos-1-ylimino)methylamino]-1-(5-phospho-beta-D-ribosyl)imidazole-4-carboxamide + L-glutamine = D-erythro-1-(imidazol-4-yl)glycerol 3-phosphate + 5-amino-1-(5-phospho-beta-D-ribosyl)imidazole-4-carboxamide + L-glutamate + H(+)
- HisH, Imidazole glycerol-phosphate synthase, glutamine amidotransferase subunit (COG0118; EC 4.3.2.10): KPK_RS08115 (WP_008804113.1, 196 aa)
  5-[(5-phospho-1-deoxy-D-ribulos-1-ylimino)methylamino]-1-(5-phospho-beta-D-ribosyl)imidazole-4-carboxamide + L-glutamine = D-erythro-1-(imidazol-4-yl)glycerol 3-phosphate + 5-amino-1-(5-phospho-beta-D-ribosyl)imidazole-4-carboxamide + L-glutamate + H(+)
- HisB2, Imidazole glycerol-phosphate dehydratase (COG0131; EC 4.2.1.19): KPK_RS08120 (WP_008804114.1, 355 aa)
  D-erythro-1-(imidazol-4-yl)glycerol 3-phosphate = 3-(imidazol-4-yl)-2-oxopropyl phosphate + H2O
- HisB1/GmhB, Histidinol phosphatase, HAD superfamily (COG0241; EC 3.1.3.15): KPK_RS08120 (WP_008804114.1, 355 aa), KPK_RS21425 (WP_008807333.1, 188 aa)
  L-histidinol phosphate + H2O = L-histidinol + phosphate
- HIS2, Histidinol phosphatase, PHP family (COG1387; EC 3.1.3.15): KPK_RS16575 (WP_008805956.1, 245 aa)
  L-histidinol phosphate + H2O = L-histidinol + phosphate
- HisD, Histidinol dehydrogenase (COG0141; EC 1.1.1.23): KPK_RS08130 (WP_012541101.1, 434 aa)
  L-histidinol + 2 NAD(+) + H2O = L-histidine + 2 NADH + 3 H(+)

Pathway or system: Histidine biosynthesis.
